# Starch and sucrose metabolism - Rothia amarae
KEGG pathway rama00500
Organism: Rothia amarae (Prokaryotes > Bacteria > Actinomycetota > Rothia)
Genes are placed on KEGG's reference pathway by orthology. The organism may not use every step.
Only part of this genome's gene assignments is listed here.
Class: Metabolism > Carbohydrate metabolism

[Reactions]
D-Glucose 1-phosphate => ADP-glucose. ATP + D-Glucose 1-phosphate <=> Diphosphate + ADP-glucose (R00948, EC 2.7.7.27). Catalysed by glucose-1-phosphate adenylyltransferase: IDM48_09965.
D-Glucose 1-phosphate => UDP-glucose. UTP + D-Glucose 1-phosphate <=> Diphosphate + UDP-glucose (R00289, EC 2.7.7.9). Catalysed by UTP--glucose-1-phosphate uridylyltransferase: galU (IDM48_03485).
D-Glucose 6-phosphate <=> D-Fructose 6-phosphate (R00771, EC 5.3.1.9). Catalysed by glucose-6-phosphate isomerase: pgi (IDM48_03730).
alpha,alpha'-Trehalose 6-phosphate => D-Glucose + D-Glucose 6-phosphate. H2O + alpha,alpha'-Trehalose 6-phosphate <=> D-Glucose + D-Glucose 6-phosphate (R00837, EC 3.2.1.93). Catalysed by trehalose-6-phosphate hydrolase: treC (IDM48_10100).
alpha,alpha-Trehalose => alpha,alpha'-Trehalose 6-phosphate. alpha,alpha-Trehalose + Protein N(pi)-phospho-L-histidine <=> alpha,alpha'-Trehalose 6-phosphate + Protein histidine (R02780, EC 2.7.1.201). Catalysed by sugar PTS system EIIA component: IDM48_02950.
6-Phospho-beta-D-glucosyl-(1,4)-D-glucose => D-Glucose 6-phosphate + D-Glucose. 6-Phospho-beta-D-glucosyl-(1,4)-D-glucose + H2O <=> D-Glucose + D-Glucose 6-phosphate (R00839, EC 3.2.1.86). Catalysed by 6-phospho-beta-glucosidase: IDM48_07505.
Maltose => Maltose 6'-phosphate. Protein N(pi)-phospho-L-histidine + Maltose <=> Protein histidine + Maltose 6'-phosphate (R04111, EC 2.7.1.208). Catalysed by alpha-glucoside PTS system EIICB component: IDM48_03450; sugar PTS system EIIA component: IDM48_02950.
Dextrin => D-Glucose. Dextrin + H2O <=> D-Glucose + Dextrin (R01791, EC 3.2.1.10). Catalysed by oligo-1,6-glucosidase: IDM48_03435.
Sucrose => D-Glucose + D-Fructose. Sucrose + H2O <=> D-Fructose + D-Glucose (R00801, EC 3.2.1.10, 3.2.1.26). Catalysed by oligo-1,6-glucosidase: IDM48_03435; beta-fructofuranosidase: IDM48_02965.
D-Fructose => D-Fructose 6-phosphate. ATP + D-Fructose <=> ADP + D-Fructose 6-phosphate (R00760, EC 2.7.1.4). Catalysed by fructokinase: IDM48_01175.
Sucrose 6-phosphate => D-Fructose + D-Glucose 6-phosphate. Sucrose 6-phosphate + H2O <=> D-Fructose + D-Glucose 6-phosphate (R03921, EC 3.2.1.26). Catalysed by beta-fructofuranosidase: IDM48_02965.
Isomaltose => D-Glucose. Isomaltose + H2O <=> alpha-D-Glucose + D-Glucose (R01718, EC 3.2.1.10). Catalysed by oligo-1,6-glucosidase: IDM48_03435.
